FAD biosynthesis in Ornithinimicrobium pratense

Class: Cofactor biosynthesis. Proteins placed by automatic annotation (unreviewed entries).

Sub-pathway: FAD from FMN
Step 1 of 1: FAD synthase (EC 2.7.7.2); riboflavin kinase (EC 2.7.1.26). Genes: FY030_09600 (A0A5J6V788)
  FMN + ATP + H(+) = FAD + diphosphate [RHEA:17237]
  riboflavin + ATP = FMN + ADP + H(+) [RHEA:14357]
